# Toluene degradation - Sinimarinibacterium sp. NLF-5-8
KEGG pathway sini00623
Organism: Sinimarinibacterium sp. NLF-5-8 (Prokaryotes > Bacteria > other Gammaproteobacteria > Sinimarinibacterium)
Derived from the reference map by orthology, which does not show that the pathway is active here.
Class: Metabolism > Xenobiotics biodegradation and metabolism

[Reactions]
* Toluene => Benzyl alcohol. Benzyl alcohol + 2 Oxidized ferredoxin + H2O <=> Toluene + Oxygen + 2 Reduced ferredoxin + 2 H+ (R02550, EC 1.14.13.-). Catalysed by toluene monooxygenase system protein A: GT972_13790; toluene monooxygenase system protein B: GT972_13795; toluene monooxygenase system ferredoxin subunit: GT972_13800; toluene monooxygenase system protein D: GT972_13805; toluene monooxygenase system protein E: GT972_13810; toluene monooxygenase electron transfer component: GT972_13815.
* Toluene => o-Cresol. Toluene + Oxygen + NADH + H+ <=> o-Cresol + NAD+ + H2O (R03560, EC 1.14.13.243). Catalysed by phenol/toluene 2-monooxygenase (NADH) P3/A3: GT972_13690; phenol/toluene 2-monooxygenase (NADH) P1/A1: GT972_13680; phenol/toluene 2-monooxygenase (NADH) P2/A2: GT972_13685; phenol/toluene 2-monooxygenase (NADH) P4/A4: GT972_13695; phenol/toluene 2-monooxygenase (NADH) P5/A5: GT972_13700; phenol/toluene 2-monooxygenase (NADH) P0/A0: GT972_13675.
* o-Cresol => 2,3-Dihydroxytoluene. o-Cresol + Oxygen + NADH + H+ <=> 2,3-Dihydroxytoluene + NAD+ + H2O (R03608, EC 1.14.13.243). Catalysed by phenol/toluene 2-monooxygenase (NADH) P3/A3: GT972_13690; phenol/toluene 2-monooxygenase (NADH) P1/A1: GT972_13680; phenol/toluene 2-monooxygenase (NADH) P2/A2: GT972_13685; phenol/toluene 2-monooxygenase (NADH) P4/A4: GT972_13695; phenol/toluene 2-monooxygenase (NADH) P5/A5: GT972_13700; phenol/toluene 2-monooxygenase (NADH) P0/A0: GT972_13675.
* Toluene => 3-Cresol. Toluene + Oxygen + NADPH + H+ <=> 3-Cresol + NADP+ + H2O (R03562, EC 1.14.13.-). Catalysed by toluene monooxygenase system protein A: GT972_13790; toluene monooxygenase system protein B: GT972_13795; toluene monooxygenase system ferredoxin subunit: GT972_13800; toluene monooxygenase system protein D: GT972_13805; toluene monooxygenase system protein E: GT972_13810; toluene monooxygenase electron transfer component: GT972_13815.
* Toluene => 4-Cresol. Toluene + NADH + H+ + Oxygen <=> 4-Cresol + NAD+ + H2O (R05666, EC 1.14.13.236). Catalysed by toluene monooxygenase system protein A: GT972_13790; toluene monooxygenase system protein B: GT972_13795; toluene monooxygenase system ferredoxin subunit: GT972_13800; toluene monooxygenase system protein D: GT972_13805; toluene monooxygenase system protein E: GT972_13810; toluene monooxygenase electron transfer component: GT972_13815.
* 3-Chloro-2-methyldienelactone => 3-Chloro-2-methylmaleylacetate. 3-Chloro-2-methyldienelactone + H2O <=> 3-Chloro-2-methylmaleylacetate (R09220, EC 3.1.1.45). Catalysed by carboxymethylenebutenolidase: GT972_11375.
* 2-Chloro-5-methyl-cis-dienelactone => 2-Chloro-5-methylmaleylacetate. 2-Chloro-5-methyl-cis-dienelactone + H2O <=> 2-Chloro-5-methylmaleylacetate (R09222, EC 3.1.1.45). Catalysed by carboxymethylenebutenolidase: GT972_11375.
